Melanoma - Vulpes vulpes (red fox)
KEGG pathway vvp05218
Organism: Vulpes vulpes (red fox) (Eukaryotes > Animals > Mammals > Carnivora)
Derived from the reference map by orthology, which does not show that the pathway is active here.
Class: Human Diseases > Cancer: specific types

Melanoma is a form of skin cancer that has a poor prognosis and which is on the rise in Western populations. Melanoma arises from the malignant transformation of pigment-producing cells, melanocytes. The only known environmental risk factor is exposure to ultraviolet (UV) light and in people with fair skin the risk is greatly increased. Melanoma pathogenesis is also driven by genetic factors. Oncogenic NRAS mutations activate both effector pathways Raf-MEK-ERK and PI3K-Akt. The Raf-MEK-ERK pathway may also be activated via mutations in the BRAF gene. The PI3K-Akt pathway may be activated through loss or mutation of the inhibitory tumor suppressor gene PTEN. These mutations arise early during melanoma pathogenesis and are preserved throughout tumor progression. Melanoma development has been shown to be strongly associated with inactivation of the p16INK4a/cyclin dependent kinases 4 and 6/retinoblastoma protein (p16INK4a/CDK4,6/pRb) and p14ARF/human double minute 2/p53 (p14ARF/HMD2/p53) tumor suppressor pathways. MITF and TP53 are implicated in further melanoma progression.

Interactions and regulation (reference wiring, genes placed by orthology)
- Key: -> activation, -| inhibition, => induced expression, =| repressed expression, --- binding, -+- dissociation, ..> indirect effect, -/- lost interaction, ... state change.
- BRAF -> MAP2K2 (phosphorylation)
- MAP2K2 -> MAPK1/MAPK3 (phosphorylation)
- MAPK1/MAPK3 => CCND1; CDK4
- EGF group (EGF, FGF1, FGF2, FGF20, FGF16, FGF8, FGF6, FGF9, FGF5, FGF7, FGF3, FGF4, FGF17, FGF18, FGF10, FGF19, FGF21, FGF23, PDGFA, PDGFB, PDGFD, IGF1, HGF, 112912529 [PDGFC_D]) -> EGFR group (EGFR, FGFR1, PDGFRA, IGF1R, PDGFRB, MET)
- EGFR group -> HRAS/KRAS/NRAS
- HRAS/KRAS/NRAS -> BRAF/RAF1/ARAF; PIK3CD group (PIK3CD, PIK3CA, PIK3CB, PIK3R2, PIK3R3, PIK3R1)
- PIK3CD group -> AKT3/AKT2/AKT1 via Phosphatidylinositol-3,4,5-trisphosphate
- AKT3/AKT2/AKT1 -| BAD
- BRAF/RAF1/ARAF -> MAP2K2 (phosphorylation)
- PTEN -/- Phosphatidylinositol-3,4,5-trisphosphate
- CDKN2A -/- MDM2
- MDM2 -| TP53
- TP53 => CDKN1A
- CDKN1A -| the complex of CDK4/CDK6 + CCND1
- the complex of CDK4/CDK6 + CCND1 phosphorylates RB1
- NRAS -> BRAF/RAF1/ARAF; PIK3CD group
- CDKN2A -/- the complex of CDK4/CDK6 + CCND1
- TP53 -/- CDKN1A; GADD45G/GADD45A/GADD45B; BAX; BAK1; DDB2; POLK
- E2F1/E2F2/E2F3 -+- RB1

Genes
- PIK3CD (112924665): phosphatidylinositol 4,5-bisphosphate 3-kinase catalytic subunit delta isoform [K00922; EC 2.7.1.153]
- PIK3CA (112926217): phosphatidylinositol 4,5-bisphosphate 3-kinase catalytic subunit alpha isoform [K00922; EC 2.7.1.153]
- PIK3CB (112934961): phosphatidylinositol 4,5-bisphosphate 3-kinase catalytic subunit beta isoform [K00922; EC 2.7.1.153]
- PTEN (112931976): phosphatidylinositol 3,4,5-trisphosphate 3-phosphatase and dual-specificity protein phosphatase PTEN isoform X1 [K01110; EC 3.1.3.16, 3.1.3.48, 3.1.3.67]
- CDK4 (112922331): cyclin-dependent kinase 4 [K02089; EC 2.7.11.22]
- CDK6 (112923889): cyclin-dependent kinase 6 [K02091; EC 2.7.11.22]
- BAD (112924315): bcl2-associated agonist of cell death [K02158]
- BAX (112931372): apoptosis regulator BAX isoform X1 [K02159]
- PIK3R2 (112913170): phosphatidylinositol 3-kinase regulatory subunit beta [K02649]
- PIK3R3 (112914774): phosphatidylinositol 3-kinase regulatory subunit gamma isoform X1 [K02649]
- PIK3R1 (112935820): phosphatidylinositol 3-kinase regulatory subunit alpha isoform X1 [K02649]
- HRAS (112914428): GTPase HRas isoform X1 [K02833]
- POLK (112919752): DNA polymerase kappa isoform X1 [K03511; EC 2.7.7.7]
- EGF (112934223): pro-epidermal growth factor isoform X1 [K04357]
- FGF20 (112908925): fibroblast growth factor 20 [K04358]
- FGF16 (112909183): fibroblast growth factor 16 [K04358]
- FGF8 (112913369): fibroblast growth factor 8 [K04358]
- FGF6 (112917377): fibroblast growth factor 6 [K04358]
- FGF9 (112918609): fibroblast growth factor 9 [K04358]
- FGF5 (112919573): fibroblast growth factor 5 [K04358]
- FGF7 (112920051): fibroblast growth factor 7 [K04358]
- FGF3 (112924012): fibroblast growth factor 3 [K04358]
- FGF4 (112924013): fibroblast growth factor 4 [K04358]
- FGF17 (112926828): fibroblast growth factor 17 isoform X1 [K04358]
- FGF18 (112928529): fibroblast growth factor 18 [K04358]
- FGF10 (112933766): fibroblast growth factor 10 [K04358]
- PDGFA (112929281): platelet-derived growth factor subunit A [K04359]
- EGFR (112925820): epidermal growth factor receptor [K04361; EC 2.7.10.1]
- FGFR1 (112916136): fibroblast growth factor receptor 1 isoform X1 [K04362; EC 2.7.10.1]
- PDGFRA (112933353): platelet-derived growth factor receptor alpha isoform X1 [K04363; EC 2.7.10.1]
- BRAF (112907060): serine/threonine-protein kinase B-raf isoform X1 [K04365; EC 2.7.11.1]
- RAF1 (112933694): RAF proto-oncogene serine/threonine-protein kinase isoform X1 [K04366; EC 2.7.11.1]
- MAP2K2 (112935545): dual specificity mitogen-activated protein kinase kinase 2 [K04369; EC 2.7.12.2]
- MAPK1 (112907501): mitogen-activated protein kinase 1 [K04371; EC 2.7.11.24]
- MAPK3 (112929340): mitogen-activated protein kinase 3 [K04371; EC 2.7.11.24]
- GADD45G (112908633): growth arrest and DNA damage-inducible protein GADD45 gamma [K04402]
- GADD45A (112910526): growth arrest and DNA damage-inducible protein GADD45 alpha [K04402]
- GADD45B (112935608): growth arrest and DNA damage-inducible protein GADD45 beta [K04402]
- TP53 (112924853): cellular tumor antigen p53 [K04451]
- AKT3 (112923528): RAC-gamma serine/threonine-protein kinase isoform X1 [K04456; EC 2.7.11.1]
- AKT2 (112928376): RAC-beta serine/threonine-protein kinase [K04456; EC 2.7.11.1]
- AKT1 (112930303): RAC-alpha serine/threonine-protein kinase isoform X1 [K04456; EC 2.7.11.1]
- CCND1 (112924157): G1/S-specific cyclin-D1 [K04503]
- IGF1R (112922150): insulin-like growth factor 1 receptor [K05087; EC 2.7.10.1]
- PDGFRB (112927357): platelet-derived growth factor receptor beta isoform X1 [K05089; EC 2.7.10.1]
- MET (112929871): hepatocyte growth factor receptor isoform X1 [K05099; EC 2.7.10.1]
- 112912529: platelet-derived growth factor C [K05450]
- PDGFD (112925942): platelet-derived growth factor D isoform X1 [K05450]
- IGF1 (112930717): insulin-like growth factor I isoform X1 [K05459]
- HGF (112925397): hepatocyte growth factor isoform X1 [K05460]
- 112924654: cadherin-1-like [K05689]
- CDH1 (112929524): cadherin-1 [K05689]
- RB1 (112933932): retinoblastoma-associated protein [K06618]
- E2F3 (112920427): transcription factor E2F3 [K06620]
- CDKN2A (112911644): cyclin-dependent kinase inhibitor 2A isoform X1 [K06621]
- CDKN1A (112913942): cyclin-dependent kinase inhibitor 1 [K06625]
- MDM2 (112922285): E3 ubiquitin-protein ligase Mdm2 [K06643; EC 2.3.2.27]
- KRAS (112917213): GTPase KRas isoform X1 [K07827]
- NRAS (112916766): GTPase NRas [K07828]
- ARAF (112907269): serine/threonine-protein kinase A-Raf isoform X1 [K08845; EC 2.7.11.1]
- E2F2 (112930133): transcription factor E2F2 [K09389]
- MITF (112909081): microphthalmia-associated transcription factor [K09455]
- DDB2 (112924073): DNA damage-binding protein 2 isoform X1 [K10140]
- BAK1 (112913897): bcl-2 homologous antagonist/killer isoform X1 [K14021]
- PDGFB (112933988): platelet-derived growth factor subunit B isoform X1 [K17386]
- E2F1 (112928157): transcription factor E2F1 [K17454]
- FGF1 (112934748): fibroblast growth factor 1 isoform X1 [K18496]
- FGF2 (112933647): fibroblast growth factor 2 [K18497]
- FGF23 (112917521): fibroblast growth factor 23 [K22428]
- FGF21 (112931222): fibroblast growth factor 21 [K22429]
- FGF19 (112924014): fibroblast growth factor 19 [K22603]
